# Lysine biosynthesis - Candidatus Pantoea carbekii US
KEGG pathway pck00300
Organism: Candidatus Pantoea carbekii US (Prokaryotes > Bacteria > Enterobacteria > Pantoea)
Derived from the reference map by orthology, which does not show that the pathway is active here.
Class: Metabolism > Amino acid metabolism

[Lysine biosynthesis, succinyl-DAP pathway, aspartate => lysine (module M00016, partly present)]
1) L-Aspartate => 4-Phospho-L-aspartate. ATP + L-Aspartate <=> ADP + 4-Phospho-L-aspartate (R00480, EC 2.7.2.4). Catalysed by aspartate kinase: BMSBPS_0585; bifunctional aspartokinase / homoserine dehydrogenase 1: BMSBPS_0136.
2) 4-Phospho-L-aspartate => L-Aspartate 4-semialdehyde. L-Aspartate 4-semialdehyde + Orthophosphate + NADP+ <=> 4-Phospho-L-aspartate + NADPH + H+ (R02291, EC 1.2.1.11). Catalysed by aspartate-semialdehyde dehydrogenase: BMSBPS_0587.
3) L-Aspartate 4-semialdehyde => (2S,4S)-4-Hydroxy-2,3,4,5-tetrahydrodipicolinate. L-Aspartate 4-semialdehyde + Pyruvate <=> (2S,4S)-4-Hydroxy-2,3,4,5-tetrahydrodipicolinate + H2O (R10147, EC 4.3.3.7). Catalysed by 4-hydroxy-tetrahydrodipicolinate synthase: BMSBPS_0024.
4) (2S,4S)-4-Hydroxy-2,3,4,5-tetrahydrodipicolinate => 2,3,4,5-Tetrahydrodipicolinate. 2,3,4,5-Tetrahydrodipicolinate + NAD+ + H2O <=> (2S,4S)-4-Hydroxy-2,3,4,5-tetrahydrodipicolinate + NADH + H+ (R04198, EC 1.17.1.8). Catalysed by 4-hydroxy-tetrahydrodipicolinate reductase: BMSBPS_0124. Alternatively: 2,3,4,5-Tetrahydrodipicolinate + NADP+ + H2O <=> (2S,4S)-4-Hydroxy-2,3,4,5-tetrahydrodipicolinate + NADPH + H+ (R04199, EC 1.17.1.8). Catalysed by 4-hydroxy-tetrahydrodipicolinate reductase: BMSBPS_0124.
5) 2,3,4,5-Tetrahydrodipicolinate => N-Succinyl-2-L-amino-6-oxoheptanedioate. Succinyl-CoA + 2,3,4,5-Tetrahydrodipicolinate + H2O <=> CoA + N-Succinyl-2-L-amino-6-oxoheptanedioate (R04365, EC 2.3.1.117). Catalysed by 2,3,4,5-tetrahydropyridine-2,6-dicarboxylate N-succinyltransferase: BMSBPS_0077.
6) N-Succinyl-2-L-amino-6-oxoheptanedioate <=> N-Succinyl-LL-2,6-diaminoheptanedioate. Reaction R04475. No gene is listed for this step.
7) N-Succinyl-LL-2,6-diaminoheptanedioate => LL-2,6-Diaminoheptanedioate. N-Succinyl-LL-2,6-diaminoheptanedioate + H2O <=> Succinate + LL-2,6-Diaminoheptanedioate (R02734, EC 3.5.1.18). Catalysed by succinyl-diaminopimelate desuccinylase: BMSBPS_0022.
8) LL-2,6-Diaminoheptanedioate <=> meso-2,6-Diaminoheptanedioate (R02735, EC 5.1.1.7). Catalysed by diaminopimelate epimerase: BMSBPS_0474.
9) meso-2,6-Diaminoheptanedioate => L-Lysine. meso-2,6-Diaminoheptanedioate <=> L-Lysine + CO2 (R00451, EC 4.1.1.20). Catalysed by diaminopimelate decarboxylase: BMSBPS_0611.

[Further reactions]
meso-2,6-Diaminoheptanedioate => UDP-N-acetylmuramoyl-L-alanyl-gamma-D-glutamyl-meso-2,6-diaminopimelate. ATP + UDP-N-acetylmuramoyl-L-alanyl-D-glutamate + meso-2,6-Diaminoheptanedioate <=> ADP + Orthophosphate + UDP-N-acetylmuramoyl-L-alanyl-gamma-D-glutamyl-meso-2,6-diaminopimelate (R02788, EC 6.3.2.13). Catalysed by UDP-N-acetylmuramoyl-L-alanyl-D-glutamate--2,6-diaminopimelate ligase: BMSBPS_0106.
UDP-N-acetylmuramoyl-L-alanyl-gamma-D-glutamyl-meso-2,6-diaminopimelate => UDP-N-acetylmuramoyl-L-alanyl-D-glutamyl-6-carboxy-L-lysyl-D-alanyl-D-alanine. ATP + UDP-N-acetylmuramoyl-L-alanyl-gamma-D-glutamyl-meso-2,6-diaminopimelate + D-Alanyl-D-alanine <=> ADP + Orthophosphate + UDP-N-acetylmuramoyl-L-alanyl-D-glutamyl-6-carboxy-L-lysyl-D-alanyl-D-alanine (R04617, EC 6.3.2.10). Catalysed by UDP-N-acetylmuramoyl-tripeptide--D-alanyl-D-alanine ligase: BMSBPS_0105.
L-Homoserine <=> L-Aspartate 4-semialdehyde. L-Homoserine + NAD+ <=> L-Aspartate 4-semialdehyde + NADH + H+ (R01773, EC 1.1.1.3). Catalysed by bifunctional aspartokinase / homoserine dehydrogenase 1: BMSBPS_0136.
L-Homoserine <=> L-Aspartate 4-semialdehyde. L-Homoserine + NADP+ <=> L-Aspartate 4-semialdehyde + NADPH + H+ (R01775, EC 1.1.1.3). Catalysed by bifunctional aspartokinase / homoserine dehydrogenase 1: BMSBPS_0136.
